Carbohydrate-active enzymes of one genome, by CAZy family (locus or protein name [GenBank protein]).
Glycoside Hydrolases (GH) in 44 proteins; GlycosylTransferases (GT) in 30 proteins; Polysaccharide Lyases (PL) in 2 proteins; Carbohydrate Esterases (CE) in 7 proteins; Carbohydrate-Binding Modules (CBM) in 18 proteins

GH1
  MUN89_06795 [UOQ45637.1]
  MUN89_06890 [UOQ45655.1]
GH2
  MUN89_03380 (fragment) [UOQ45008.1]
  MUN89_03375 (fragment) [UOQ45007.1]
  MUN89_20530 [UOQ44211.1]
GH3
  MUN89_12785 (NagZ) [UOQ42837.1]
  MUN89_08535 [UOQ45953.1]
  MUN89_19335 (BglX) [UOQ43996.1]
GH13
  MUN89_04325 (TreC) [UOQ45182.1]
  MUN89_03645 (fragment) [UOQ45059.1]
  MUN89_16320 [UOQ43468.1]
  MUN89_03640 (fragment) [UOQ45058.1]
  MUN89_04765 [UOQ45263.1]
GH18
  MUN89_13390 [UOQ42946.1]
GH20
  MUN89_18775 [UOQ43892.1]
GH31
  MUN89_06070 [UOQ45509.1]
  MUN89_06430 [UOQ45575.1]
GH32
  MUN89_04610 [UOQ45236.1]
GH35
  MUN89_20515 [UOQ44209.1]
GH36
  MUN89_19640 [UOQ44050.1]
GH38
  MUN89_05650 (MngB) [UOQ45431.1]
  MUN89_03650 [UOQ45060.1]
  MUN89_06490 [UOQ45585.1]
GH42
  MUN89_05740 [UOQ45449.1]
GH43+CBM91
  MUN89_19550 [UOQ44034.1]
GH51
  MUN89_14825 [UOQ43202.1]
  MUN89_14845 [UOQ43206.1]
GH52
  MUN89_19545 [UOQ44033.1]
GH53
  MUN89_20525 [UOQ44210.1]
GH92
  MUN89_20790 [UOQ44259.1]
GH94
  MUN89_19330 [UOQ43995.1]
GH97
  MUN89_07445 [UOQ45754.1]
GH127
  MUN89_05625 [UOQ45426.1]
GH130
  MUN89_03350 [UOQ45002.1]
GH154
  MUN89_20330 [UOQ44174.1]
GH176
  MUN89_02415 [UOQ44828.1]
GH193
  MUN89_12845 [UOQ42849.1]
GHnc
  MUN89_10890 [UOQ42502.1]
  MUN89_15615 [UOQ43338.1]
GT1
  MUN89_03110 [UOQ44955.1]
  MUN89_07170 (fragment) [UOQ45703.1]
GT2
  MUN89_15040 [UOQ43241.1]
  MUN89_05595 [UOQ45420.1]
  MUN89_05070 [UOQ45322.1]
  MUN89_15605 [UOQ43336.1]
  MUN89_19485 [UOQ44023.1]
  MUN89_17805 [UOQ43718.1]
  MUN89_07800 [UOQ45822.1]
  MUN89_21745 [UOQ44412.1]
GT4
  MUN89_12200 (BshA) [UOQ42731.1]
  MUN89_13300 [UOQ42930.1]
  MUN89_07160 [UOQ45702.1]
  MUN89_05580 [UOQ45417.1]
  MUN89_05465 [UOQ46391.1]
  MUN89_19015 [UOQ43933.1]
  MUN89_05470 [UOQ45396.1]
GT5
  MUN89_03445 (GlgA) [UOQ45020.1]
GT28
  MUN89_17070 [UOQ43604.1]
GT35
  MUN89_03450 [UOQ45021.1]
GT51
  MUN89_12265 [UOQ42744.1]
  MUN89_09565 [UOQ46133.1]
  MUN89_16470 [UOQ43496.1]
  MUN89_04975 [UOQ45305.1]
GT108
  MUN89_03355 [UOQ45003.1]
GT119
  MUN89_20075 [UOQ44128.1]
  MUN89_14650 (FtsW) [UOQ43168.1]
  MUN89_14440 (SpovE) [UOQ43134.1]
GT121
  MUN89_05575 [UOQ45416.1]
GTnc
  MUN89_20040 (PseG) [UOQ44121.1]
PL9
  MUN89_05780 [UOQ45457.1]
PL12
  MUN89_18820 [UOQ43900.1]
CE4
  MUN89_12675 [UOQ42818.1]
  MUN89_04490 [UOQ45212.1]
  MUN89_15425 [UOQ43301.1]
  MUN89_18430 (PdaA) [UOQ43832.1]
  MUN89_00880 [UOQ44567.1]
CE4+CBM50+CBM50+CBM50
  MUN89_20280 [UOQ44164.1]
CE9
  MUN89_15280 (NagA) [UOQ43276.1]
CBM34+GH13
  MUN89_03455 [UOQ45022.1]
CBM35+GH39+CBM62+CBM35+CBM35
  MUN89_19635 [UOQ44049.1]
CBM48+GH13
  MUN89_03430 (GlgB) [UOQ45018.1]
CBM50
  MUN89_10315 (SafA) [UOQ46262.1]
  MUN89_17085 (SafA) [UOQ46517.1]
  MUN89_02240 [UOQ44795.1]
  MUN89_00510 [UOQ44513.1]
CBM50+CBM50
  MUN89_12590 [UOQ42803.1]
  MUN89_02995 [UOQ44936.1]
  MUN89_17605 [UOQ43682.1]
CBM50+CBM50+CBM50
  MUN89_17470 [UOQ43657.1]
  MUN89_20485 [UOQ44203.1]
CBM50+CBM50+CBM50+GH18
  MUN89_12645 [UOQ42812.1]
CBM50+CBM50+GH18
  MUN89_01700 [UOQ44703.1]
CBM96
  MUN89_20290 [UOQ44166.1]

This is Halobacillus salinarum SSBR10-3.